Organism: Corynebacterium jeikeium K411. Proteins placed by automatic annotation (unreviewed entries).

Sub-pathway: alpha-ribazole from 5,6-dimethylbenzimidazole
Step 1 of 2: nicotinate-nucleotide--dimethylbenzimidazole phosphoribosyltransferase (EC 2.4.2.21). Genes: cobT (jk0711, Q4JWD4)
  5,6-dimethylbenzimidazole + nicotinate beta-D-ribonucleotide = alpha-ribazole 5'-phosphate + nicotinate + H(+) [RHEA:11196]

Pathway: alpha-ribazole biosynthesis (nucleoside biosynthesis) in Corynebacterium jeikeium K411.
